Pathway: Protein export - Brevundimonas bullata
KEGG pathway bbul03060
Organism: Brevundimonas bullata (Prokaryotes > Bacteria > Alphaproteobacteria > Brevundimonas)
The steps and any description are KEGG's general ones. This genome's genes are matched to them by orthology.
Class: Genetic Information Processing > Folding, sorting and degradation

[Genes]
* secY (U0030_04820): (GenBank) preprotein translocase subunit SecY [K03076]
* secE (U0030_04580): (GenBank) preprotein translocase subunit SecE [K03073]
* secG (U0030_06830): (GenBank) preprotein translocase subunit SecG [K03075]
* secD (U0030_07250): (GenBank) protein translocase subunit SecD [K03072]
* secF (U0030_07245): (GenBank) protein translocase subunit SecF [K03074]
* yajC (U0030_07255): (GenBank) preprotein translocase subunit YajC [K03210]
* yidC (U0030_00300): (GenBank) membrane protein insertase YidC [K03217]
* secA (U0030_13705): (GenBank) preprotein translocase subunit SecA [K03070; EC 7.4.2.8]
* secB (U0030_15635): (GenBank) protein-export chaperone SecB [K03071]
* ffh (U0030_15185): (GenBank) signal recognition particle protein [K03106; EC 3.6.5.4]
* ffs (U0030_13905): (GenBank) signal recognition particle sRNA small type [K01983]
* ftsY (U0030_16160): (GenBank) signal recognition particle-docking protein FtsY [K03110]
* U0030_08265: twin-arginine translocase TatA/TatE family subunit [K03116]
* tatB (U0030_08260): (GenBank) Sec-independent protein translocase protein TatB [K03117]
* tatC (U0030_08255): (GenBank) twin-arginine translocase subunit TatC [K03118]
* lepB (U0030_09310): (GenBank) signal peptidase I [K03100; EC 3.4.21.89]
* lspA (U0030_03160): (GenBank) signal peptidase II [K03101; EC 3.4.23.36]
* lspA (U0030_05565): (GenBank) signal peptidase II [K03101; EC 3.4.23.36]
